Organism: Ananas comosus
Source: MapMan bin assignment (PLAZA 5.0)

Genes assigned to this bin (1):
- Aco000653

MapMan bin: Amino acid metabolism > degradation > branched-chain amino acid > acyl-CoA dehydrogenase oxidation > ETF electron transfer flavoprotein heterodimer > subunit alpha
Identifier: 4.2.7.8.1.1
Parent bin: Amino acid metabolism > degradation > branched-chain amino acid > acyl-CoA dehydrogenase oxidation > ETF electron transfer flavoprotein heterodimer
